EMBL GEMs Serratia symbiotica type strain CWBI 2 3: genome-scale metabolic model of Serratia symbiotica type strain CWBI 2 3
Built automatically with CarveMe from the RefSeq genome (Machado et al. 2018, PMID 30192979).

The model has 1810 reactions, 1351 metabolites and 747 genes. Metabolites by compartment: cytosol 756, periplasm 329, extracellular space 266.
The model file names no subsystems; reactions are grouped by the subsystem or pathway that their identifiers have in BiGG, VMH, KEGG or MetaCyc, so a group may be only a fragment of its pathway.

Subsystems (reactions, genes):
- Exchange and demand reactions: 264, 0
- Transport, Outer Membrane Porin: 221, 3
- Transport, Inner Membrane: 171, 85
- Cofactor and Prosthetic Group Biosynthesis: 159, 143
- Glycerophospholipid metabolism: 143, 16
- Nucleotide Salvage Pathway: 105, 53
- Cell Envelope Biosynthesis: 101, 39
- Transport: 63, 61
- Alternate Carbon Metabolism: 62, 37
- Lipopolysaccharide Biosynthesis / Recycling: 59, 46
- Inorganic Ion Transport and Metabolism: 34, 38
- Transport, extracellular: 30, 15
- Murein Recycling: 29, 27
- Transport, Outer Membrane: 28, 11
- Oxidative Phosphorylation: 26, 43
- Purine and Pyrimidine Biosynthesis: 23, 21
- Membrane Lipid Metabolism: 20, 13
- Arginine and proline metabolism: 20, 20
- Tyrosine, Tryptophan, and Phenylalanine Metabolism: 20, 20
- Valine, leucine, and isoleucine metabolism: 16, 13
- Cysteine Metabolism: 14, 23
- Threonine and Lysine Metabolism: 13, 18
- Glycolysis / Gluconeogenesis: 12, 21
- Murein Biosynthesis: 12, 7
- Citric Acid Cycle: 11, 11
- Methionine Metabolism: 11, 9
- Histidine metabolism: 10, 9
- Pentose phosphate pathway: 10, 9
- Glycine and Serine Metabolism: 9, 9
- Folate Metabolism: 9, 9
- 4 hydroxyphenylacetate catabolism: 7, 3
- Reactions with no subsystem: 7, 7
- Alanine and Aspartate Metabolism: 6, 7
- Carbohydrates and related molecules: 6, 2
- Pyruvate metabolism: 5, 4
- Methylglyoxal Metabolism: 4, 5
- Anaplerotic Reactions: 4, 4
- NAD Metabolism: 4, 2
- Nitrogen metabolism: 3, 0
- Aromatic Compound degradation: 3, 1
- Fatty acid activation: 3, 0
- Glutamate metabolism: 3, 4
- Aromatic Compounds Degradation, B Ketoadipate pathway: 3, 1
- Pentose and glucuronate interconversions: 3, 3
- Aromatic Acid Breakdown: 2, 1
- Tyrosine metabolism: 2, 1
- Sulfur metabolism: 2, 3
- Nucleotides: 2, 1
- Pyrimidine metabolism: 2, 1
- Fatty Acid Metabolism: 2, 0
- Biomass and maintenance functions: 2, 3
- Respiration: 2, 1
- Glycine, serine, alanine, and threonine metabolism: 2, 1
- Coenzymes and prosthetic groups: 1, 0
- Glycerolipid metabolism: 1, 1
- beta-Alanine metabolism: 1, 0
- Methane metabolism: 1, 2
- Iron uptake and metabolism: 1, 2
- DGLU transport: 1, 0
- Glyoxylate Metabolism: 1, 0
- Glyoxylate and dicarboxylate metabolism: 1, 1
- Calvin cycle/Pentose phosphate pathway: 1, 1
- Butanoate metabolism: 1, 1
- Citrate cycle (TCA cycle): 1, 1
- Central Metabolism: 1, 2
- Starch and sucrose metabolism: 1, 1
- Nucleotide Metabolism: 1, 1
- Polyprenyl Metabolism: 1, 1
- 1 2 Propanediol Catabolism: 1, 0
- Inositol Metabolism: 1, 1
- Nitrite metabolism: 1, 1
- Folate biosynthesis: 1, 0
- Alternate Carbon source: 1, 0
- Amino acids and related molecules: 1, 0
- PEP-dependent transporter: 1, 5
- Oxidoreduction of electron transfer metabolites: 1, 1
- Phosphate and sulfur: 1, 1
- Cofactor and Prosthetic Group Metabolism: 1, 2
- Tryptophan metabolism: 1, 2

Biomass reaction Biomass reaction: 0.000215957 10-Formyltetrahydrofolate + 0.497466 L-Alanine + 0.000215957 S-Adenosyl-L-methionine + 0.286451 L-Arginine + 0.233442 L-Asparagine + 0.233442 L-Aspartate + 52.4155 ATP + 0.00504062 Calcium + 0.00504062 Chloride + 0.000557809 Coenzyme A + 9.68419e-05 Co2+ + 0.129292 CTP + 0.000686609 Cu2+ + 0.0886878 L-Cysteine + 0.0253397 DATP + 0.0261638 DCTP + 0.0261638 DGTP + 0.0253397 DTTP + 0.000215957 Flavin adenine dinucleotide oxidized + 0.00650293 Fe2+ + 0.00756142 Fe3+ + 0.254849 L-Glutamine + 0.254849 L-Glutamate + 0.59329 Glycine + 0.208303 GTP + 47.0666 H2O + 0.0917461 L-Histidine + 0.281354 L-Isoleucine + 0.189029 Potassium + 0.436303 L-Leucine + 0.332324 L-Lysine + 0.148832 L-Methionine + 0.00840103 Magnesium + 0.000215957 5,10-Methylenetetrahydrofolate + 0.000669178 Mn2+ + 9.68419e-05 Menaquinol 8 + 0.00177318 Nicotinamide adenine dinucleotide + 0.000432883 Nicotinamide adenine dinucleotide phosphate + 0.179414 L-Phenylalanine + 0.214074 L-Proline + 0.000215957 Pyridoxal 5'-phosphate + 0.000215957 Riboflavin + 0.208977 L-Serine + 0.004201 Sulfate + 0.000215957 5,6,7,8-Tetrahydrofolate + 0.000215957 Thiamine diphosphate + 0.245675 L-Threonine + 0.0550478 L-Tryptophan + 0.133541 L-Tyrosine + 0.0968419 Undecaprenyl-diphospho-N-acetylmuramoyl-(N-acetylglucosamine)-L-ala-D-glu-meso-2,6-diaminopimeloyl-D-ala-D-ala + 0.139553 UTP + 0.409798 L-Valine + 0.000330231 Zinc => 52.2462 ADP + 52.2462 H+ + 52.242 Phosphate + 0.749462 Diphosphate